MapMan bin: Amino acid metabolism > pyruvate group amino acid biosynthesis > pyruvate-derived amino acids > acetolactate synthase complex
Species: Beta vulgaris subsp. vulgaris
Database: MapMan bin assignment (MapMan store resource 534)
Identifier: 4.3.2.1
Parent bin: Amino acid metabolism > pyruvate group amino acid biosynthesis > pyruvate-derived amino acids
Child terms with annotated genes: Amino acid metabolism > pyruvate group amino acid biosynthesis > pyruvate-derived amino acids > acetolactate synthase complex > catalytic subunit (1); Amino acid metabolism > pyruvate group amino acid biosynthesis > pyruvate-derived amino acids > acetolactate synthase complex > regulatory subunit (2)

Amino acid metabolism > pyruvate group amino acid biosynthesis > pyruvate-derived amino acids > acetolactate synthase complex > catalytic subunit (1):
- bv5_124450_ruxq

Amino acid metabolism > pyruvate group amino acid biosynthesis > pyruvate-derived amino acids > acetolactate synthase complex > regulatory subunit (2):
- bv3_059040_ofzx
- bv4_074570_pkiz
